L-arginine biosynthesis in Parazoarcus communis SWub3 = DSM 12120

Class: Amino-acid biosynthesis. Proteins placed by automatic annotation (unreviewed entries).

Sub-pathway: N(2)-acetyl-L-ornithine from L-glutamate
Step 1 of 4: amino-acid N-acetyltransferase (EC 2.3.1.1). Genes: argA (DNK49_09280, A0A323V086)
  L-glutamate + acetyl-CoA = N-acetyl-L-glutamate + CoA + H(+) [RHEA:24292]
Step 1 of 4: amino-acid N-acetyltransferase (EC 2.3.1.1); glutamate N-acetyltransferase (EC 2.3.1.35). Genes: argJ (DNK49_01920, A0A323V2Q5)
  L-glutamate + acetyl-CoA = N-acetyl-L-glutamate + CoA + H(+) [RHEA:24292]
  N(2)-acetyl-L-ornithine + L-glutamate = N-acetyl-L-glutamate + L-ornithine [RHEA:15349]
Step 2 of 4: acetylglutamate kinase (EC 2.7.2.8). Genes: argB (DNK49_01515, A0A323V148)
  N-acetyl-L-glutamate + ATP = N-acetyl-L-glutamyl 5-phosphate + ADP [RHEA:14629]
Step 3 of 4: N-acetyl-gamma-glutamyl-phosphate reductase (EC 1.2.1.38). Genes: argC (DNK49_00800, A0A323V009)
  N-acetyl-L-glutamate 5-semialdehyde + phosphate + NADP(+) = N-acetyl-L-glutamyl 5-phosphate + NADPH + H(+) [RHEA:21588]
Step 4 of 4: acetylornithine transaminase (EC 2.6.1.11). Genes: argD (DNK49_22105, A0A323URV3), argD (DNK49_15055, A0A323UTF2)
  N(2)-acetyl-L-ornithine + 2-oxoglutarate = N-acetyl-L-glutamate 5-semialdehyde + L-glutamate [RHEA:18049]

Sub-pathway: carbamoyl phosphate from bicarbonate
Step 1 of 1: carbamoyl-phosphate synthase (glutamine-hydrolyzing) (EC 6.3.5.5). Genes: carA (DNK49_09510, A0A323UWP6)
  hydrogencarbonate + L-glutamine + 2 ATP + H2O = carbamoyl phosphate + L-glutamate + 2 ADP + phosphate + 2 H(+) [RHEA:18633]
  L-glutamine + H2O = L-glutamate + NH4(+) [RHEA:15889]
Step 1 of 1: carbamoyl-phosphate synthase (glutamine-hydrolyzing) (EC 6.3.5.5); carbamoyl-phosphate synthase (ammonia) (EC 6.3.4.16). Genes: carB (DNK49_09515, A0A323V9H3)
  hydrogencarbonate + L-glutamine + 2 ATP + H2O = carbamoyl phosphate + L-glutamate + 2 ADP + phosphate + 2 H(+) [RHEA:18633]
  hydrogencarbonate + NH4(+) + 2 ATP = carbamoyl phosphate + 2 ADP + phosphate + 2 H(+) [RHEA:18029]

Sub-pathway: L-arginine from L-ornithine and carbamoyl phosphate
Step 1 of 3: ornithine carbamoyltransferase (EC 2.1.3.3). Genes: argF (DNK49_15060, A0A323UTI1)
  carbamoyl phosphate + L-ornithine = L-citrulline + phosphate + H(+) [RHEA:19513]
Step 2 of 3: argininosuccinate synthase (EC 6.3.4.5). Genes: argG (DNK49_15065, A0A323UX36)
  L-citrulline + L-aspartate + ATP = 2-(N(omega)-L-arginino)succinate + AMP + diphosphate + H(+) [RHEA:10932]
Step 3 of 3: argininosuccinate lyase (EC 4.3.2.1). Genes: argH (DNK49_19710, A0A323UQ75)
  2-(N(omega)-L-arginino)succinate = fumarate + L-arginine [RHEA:24020]
